A KEGG organism pathway
Organism: Lycium barbarum (goji berry) (Eukaryotes > Plants > Eudicots > Nightshade family)
Projected from a reference pathway through KEGG orthologs, so not all of it need apply to this organism.

Interactions and regulation (reference wiring, genes placed by orthology):
* 132614429 [RAB5C]/132622311 [RAB5C]/132606335 [RAB5C] binds 132613742 [PIK3C3].
* 132615911 [RAB7A] group (132615911 [RAB7A], 132633396 [RAB7A], 132599160 [RAB7A], 132601688 [RAB7A], 132627401 [RAB7A]) binds the complex of 132621373 [TUBA] group (132621373 [TUBA], 132604042 [TUBA], 132622212 [TUBA], 132604638 [TUBA], 132609401 [TUBA], 132627695 [TUBA]) + 132628122 [TUBB] group (132628122 [TUBB], 132631903 [TUBB], 132633204 [TUBB], 132604155 [TUBB], 132639267 [TUBB], 132605829 [TUBB], 132605983 [TUBB], 132606822 [TUBB], 132607022 [TUBB], 132607332 [TUBB]).
* 132621373 [TUBA] group binds 132628122 [TUBB] group.

Genes:
* 132616965: syntaxin-81 isoform X1 [K08492]
* 132631888: 25.3 kDa vesicle transport protein SEC22-1 [K08517]
* 132633510: 25.3 kDa vesicle transport protein SEC22-1 [K08517]
* 132603758: 25.3 kDa vesicle transport protein SEC22-1-like [K08517]
* 132614429: ras-related protein RABF1 [K07889]
* 132622311: ras-related protein RHN1-like [K07889]
* 132606335: ras-related protein Rab5 [K07889]
* 132613742: phosphatidylinositol 3-kinase, root isoform [K00914; EC 2.7.1.137]
* 132603778: V-type proton ATPase catalytic subunit A-like [K02145; EC 7.1.2.2]
* 132644866: V-type proton ATPase catalytic subunit A isoform X1 [K02145; EC 7.1.2.2]
* 132599349: V-type proton ATPase subunit B2 [K02147]
* 132606657: V-type proton ATPase subunit B2-like [K02147]
* 132632327: V-type proton ATPase subunit C [K02148]
* 132645073: V-type proton ATPase subunit D-like [K02149]
* 132645074: V-type proton ATPase subunit D-like [K02149]
* 132645075: V-type proton ATPase subunit D-like [K02149]
* 132631212: V-type proton ATPase subunit E2-like [K02150]
* 132634825: V-type proton ATPase subunit E3-like [K02150]
* 132603819: V-type proton ATPase subunit E-like [K02150]
* 132609921: V-type proton ATPase subunit E-like [K02150]
* 132603844: V-type proton ATPase subunit F-like [K02151]
* 132622448: V-type proton ATPase subunit F [K02151]
* 132613947: V-type proton ATPase subunit G 1 [K02152]
* 132618737: V-type proton ATPase subunit G1-like [K02152]
* 132640031: V-type proton ATPase subunit G 2 [K02152]
* 132610725: V-type proton ATPase subunit e1-like [K02153]
* 132616924: V-type proton ATPase subunit e1 [K02153]
* 132604443: V-type proton ATPase subunit e1-like [K02153]
* 132599213: V-type proton ATPase subunit a3-like isoform X1 [K02154]
* 132616957: V-type proton ATPase subunit a2-like [K02154]
* 132600809: V-type proton ATPase subunit a1-like [K02154]
* 132605215: V-type proton ATPase subunit a1-like isoform X1 [K02154]
* 132607270: V-type proton ATPase subunit d2 isoform X1 [K02146]
* 132602926: V-type proton ATPase subunit H-like [K02144]
* 132636994: V-type proton ATPase subunit H-like [K02144]
* 132616569: V-type proton ATPase subunit c2 [K02155]
* 132599239: V-type proton ATPase subunit c1 [K02155]
* 132604149: V-type proton ATPase 16 kDa proteolipid subunit [K02155]
* 132622163: V-type proton ATPase subunit c2 [K02155]
* 132606594: V-type proton ATPase 16 kDa proteolipid subunit [K02155]
* 132628090: V-type proton ATPase subunit c1 [K02155]
* 132598558: V-type proton ATPase subunit c''1 [K03661]
* 132635736: V-type proton ATPase subunit c''2 [K03661]
* 132615911: ras-related protein Rab7-like isoform X1 [K07897; EC 3.6.5.2]
* 132633396: ras-related protein Rab7 [K07897; EC 3.6.5.2]
* 132599160: ras-related protein RABG3f [K07897; EC 3.6.5.2]
* 132601688: uncharacterized protein LOC132601688 [K07897; EC 3.6.5.2]
* 132627401: ras-related protein Rab7 [K07897; EC 3.6.5.2]
* 132621373: tubulin alpha-3 chain-like [K07374]
* 132604042: tubulin alpha-2 chain [K07374]
* 132622212: tubulin alpha chain-like [K07374]
* 132604638: tubulin alpha-5 chain [K07374]
* 132609401: tubulin alpha-2 chain [K07374]
* 132627695: tubulin alpha chain [K07374]
* 132628122: tubulin beta-1 chain [K07375]
* 132631903: tubulin beta-1 chain [K07375]
* 132633204: tubulin beta chain-like [K07375]
* 132604155: tubulin beta chain-like [K07375]
* 132639267: tubulin beta-8 chain [K07375]
* 132605829: tubulin beta-8 chain isoform X1 [K07375]
* 132605983: tubulin beta-2 chain-like [K07375]
* 132606822: tubulin beta-2 chain-like [K07375]
* 132607022: tubulin beta-2 chain [K07375]
* 132607332: tubulin beta-5 chain [K07375]
* 132614526: putative 1-phosphatidylinositol-3-phosphate 5-kinase FAB1C [K00921; EC 2.7.1.150]
* 132633550: 1-phosphatidylinositol-3-phosphate 5-kinase FAB1B-like isoform X1 [K00921; EC 2.7.1.150]
* 132603347: 1-phosphatidylinositol-3-phosphate 5-kinase FAB1B isoform X1 [K00921; EC 2.7.1.150]
* 132603768: 1-phosphatidylinositol-3-phosphate 5-kinase FAB1B isoform X1 [K00921; EC 2.7.1.150]
* 132606171: LOW QUALITY PROTEIN: putative 1-phosphatidylinositol-3-phosphate 5-kinase FAB1D [K00921; EC 2.7.1.150]
* 132641615: putative 1-phosphatidylinositol-3-phosphate 5-kinase FAB1C isoform X1 [K00921; EC 2.7.1.150]
* 132627090: putative 1-phosphatidylinositol-3-phosphate 5-kinase FAB1D isoform X1 [K00921; EC 2.7.1.150]
* 132643856: putative 1-phosphatidylinositol-3-phosphate 5-kinase FAB1D isoform X1 [K00921; EC 2.7.1.150]
* 132611678: cysteine protease Amb a 11.0101-like [K01365; EC 3.4.22.15]
* 132629148: uncharacterized protein LOC132629148 [K10956]
* 132602848: preprotein translocase subunit SCY1, chloroplastic [K10956]
* 132621224: uncharacterized protein LOC132621224 isoform X1 [K10956]
* 132635031: protein transport protein Sec61 subunit beta-like [K09481]
* 132605959: protein transport protein Sec61 subunit beta [K09481]
* 132640736: protein transport protein Sec61 subunit beta-like [K09481]
* 132632480: protein transport protein Sec61 subunit gamma-1 [K07342]
* 132601902: protein transport protein Sec61 subunit gamma-1-like [K07342]
* 132613774: calreticulin-3-like [K08057]
* 132598432: calreticulin [K08057]
* 132640009: calreticulin-3-like isoform X1 [K08057]
* 132633132: calnexin homolog 1-like [K08054]
* 132599283: calnexin homolog [K08054]
* 132645826: rac-like GTP-binding protein RAC2 [K04392]
* 132632727: rac-like GTP-binding protein 3 [K04392]
* 132599326: rac-like GTP-binding protein 5 [K04392]
* 132617082: rac-like GTP-binding protein RHO1 [K04392]
* 132633897: rac-like GTP-binding protein 3 [K04392]
* 132603408: rac-like GTP-binding protein ARAC7 [K04392]
* 132621231: rac-like GTP-binding protein ARAC11 [K04392]
* 132636613: rac-like GTP-binding protein RHO1 [K04392]
* 132636801: rac-like GTP-binding protein ARAC7 isoform X1 [K04392]
* 132637869: rac-like GTP-binding protein RHO1 [K04392]
* 132637870: rac-like GTP-binding protein RHO1 [K04392]
* 132637871: rac-like GTP-binding protein RHO1 [K04392]
* 132622928: rac-like GTP-binding protein ARAC1 isoform X1 [K04392]
* 132623918: rac-like GTP-binding protein RAC13 [K04392]
* 132606638: rac-like GTP-binding protein 5 [K04392]
* 132642371: rac-like GTP-binding protein RHO1 [K04392]

The pathway described above: Phagosome - Lycium barbarum (goji berry)
KEGG pathway lbb04145
Class: Cellular Processes > Transport and catabolism
